Organism: Microvirgula aerodenitrificans. Proteins placed by automatic annotation (unreviewed entries).

Sub-pathway: phenylpyruvate from prephenate
Step 1 of 1: prephenate dehydratase (EC 4.2.1.51); chorismate mutase (EC 5.4.99.5). Genes: DAI18_15760 (A0A2S0PDB8)
  prephenate + H(+) = 3-phenylpyruvate + CO2 + H2O [RHEA:21648]
  chorismate = prephenate [RHEA:13897]

Pathway: L-phenylalanine biosynthesis (amino-acid biosynthesis) in Microvirgula aerodenitrificans.
